Pathway: Biosynthesis of various plant secondary metabolites - Brucella intermedia
KEGG pathway oin00999
Organism: Brucella intermedia (Prokaryotes > Bacteria > Alphaproteobacteria > Brucella)
The steps and any description are KEGG's general ones. This genome's genes are matched to them by orthology.
Class: Metabolism > Biosynthesis of other secondary metabolites

Reactions
* L-Methionine => S-Adenosyl-L-methionine. Orthophosphate + Diphosphate + S-Adenosyl-L-methionine <=> ATP + L-Methionine + H2O (R00177, EC 2.5.1.6). Catalysed by S-adenosylmethionine synthetase: IAR37_02510.
* 3-Dehydroshikimate => 3,5-Dehydroshikimate. 3-Dehydroshikimate + NADP+ <=> 3,5-Dehydroshikimate + NADPH + H+ (R12885, EC 1.1.1.25). Catalysed by shikimate dehydrogenase: IAR37_02005.
